Organism: Uria aalge. Proteins placed by automatic annotation (unreviewed entries).

Sub-pathway: lanosterol from farnesyl diphosphate
Step 1 of 3: squalene synthase (EC 2.5.1.21). Genes: Fdft1 (URIAAL_R10035, A0A7L3TZF7)
  2 (2E,6E)-farnesyl diphosphate + NADPH + H(+) = squalene + 2 diphosphate + NADP(+) [RHEA:32295]
  2 (2E,6E)-farnesyl diphosphate + NADH + H(+) = squalene + 2 diphosphate + NAD(+) [RHEA:32299]
  presqualene diphosphate + NADPH + H(+) = squalene + diphosphate + NADP(+) [RHEA:22232]
  presqualene diphosphate + NADH + H(+) = squalene + diphosphate + NAD(+) [RHEA:22228]
  2 (2E,6E)-farnesyl diphosphate = presqualene diphosphate + diphosphate [RHEA:22672]
Step 2 of 3: squalene monooxygenase (EC 1.14.14.17). Genes: Sqle (URIAAL_R08003, A0A7L3TTJ8)
  squalene + reduced [NADPH--hemoprotein reductase] + O2 = (S)-2,3-epoxysqualene + oxidized [NADPH--hemoprotein reductase] + H2O + H(+) [RHEA:25282]

Pathway: lanosterol biosynthesis (terpene metabolism) in Uria aalge.
